# Vancomycin resistance - Pseudalkalibacillus nanhaiensis
KEGG pathway pnh01502
Organism: Pseudalkalibacillus nanhaiensis (Prokaryotes > Bacteria > Bacilli > Pseudalkalibacillus)
The steps and any description are KEGG's general ones. This genome's genes are matched to them by orthology.
Only part of this genome's gene assignments is listed here.
Class: Human Diseases > Drug resistance: antimicrobial

## Genes
mraY (V1497_07795): phospho-N-acetylmuramoyl-pentapeptide-transferase [K01000; EC 2.7.8.13]
alr (V1497_01405): alanine racemase [K01775; EC 5.1.1.1]
V1497_02590: UDP-N-acetylmuramoyl-tripeptide--D-alanyl-D-alanine ligase [K01929; EC 6.3.2.10]
V1497_08895: M15 family metallopeptidase [K07260; EC 3.4.17.14]
